xylan biosynthesis

Organism: Phyllostachys edulis
Source: MosobambooCyc enzyme list, placed on PMN pathways by enzyme name (computationally predicted pathway/genome database)

Reactions in order:
1. UDP-α-D-xylose + a (1→4)-β-D-xylan => UDP + a (1→4)-β-D-xylan (EC 2.4.2.24; RXN-9104)
   enzyme: alpha-xylosyltransferase, encoded by PH02Gene00093, PH02Gene17942, PH02Gene28945, PH02Gene29050, PH02Gene10701, PH02Gene37058, PH02Gene15591, PH02Gene04283, PH02Gene40286, PH02Gene02543, PH02Gene02580, PH02Gene04386, PH02Gene41747, PH02Gene44745, PH02Gene16643, PH02Gene44463, PH02Gene44464, PH02Gene44465, PH02Gene44466, PH02Gene50119, PH02Gene07363, PH02Gene36061, PH02Gene39763, PH02Gene40989, PH02Gene40991, PH02Gene40992, PH02Gene40993, PH02Gene42789, PH02Gene03952, PH02Gene16618, PH02Gene30705, PH02Gene33914, PH02Gene39249, PH02Gene38619, PH02Gene45587, PH02Gene08988, PH02Gene00471, PH02Gene44132, PH02Gene17112, PH02Gene37303, PH02Gene32662, PH02Gene41116, PH02Gene41117, PH02Gene50852, PH02Gene01387, PH02Gene07267, PH02Gene38222, PH02Gene39817, PH02Gene42302, PH02Gene09200
2. UDP-α-D-glucuronate + a (1→4)-β-D-xylan => a glucuronoxylan + UDP (EC 2.4.1; RXN-9094)
   no enzyme is linked to this step in the database
3. UDP-β-L-arabinopyranose + a (1→4)-β-D-xylan => an arabinoxylan + UDP (EC 2.4.2; RXN-9093)
   no enzyme is linked to this step in the database
   follows step 1

Genes (50): PH02Gene00093, PH02Gene17942, PH02Gene28945, PH02Gene29050, PH02Gene10701, PH02Gene37058, PH02Gene15591, PH02Gene04283, PH02Gene40286, PH02Gene02543, PH02Gene02580, PH02Gene04386, PH02Gene41747, PH02Gene44745, PH02Gene16643, PH02Gene44463, PH02Gene44464, PH02Gene44465, PH02Gene44466, PH02Gene50119, PH02Gene07363, PH02Gene36061, PH02Gene39763, PH02Gene40989, PH02Gene40991, PH02Gene40992, PH02Gene40993, PH02Gene42789, PH02Gene03952, PH02Gene16618, PH02Gene30705, PH02Gene33914, PH02Gene39249, PH02Gene38619, PH02Gene45587, PH02Gene08988, PH02Gene00471, PH02Gene44132, PH02Gene17112, PH02Gene37303, PH02Gene32662, PH02Gene41116, PH02Gene41117, PH02Gene50852, PH02Gene01387, PH02Gene07267, PH02Gene38222, PH02Gene39817, PH02Gene42302, PH02Gene09200

Identifier: PWY-5800
Pathway class: Secondary Cell Wall
Linked pathways: UDP-α-D-xylose -> UDP-α-D-xylose biosynthesis
Evidence in the reference record: experimental
References: PMID 17944810

Summary (from the reference record of this pathway):
Xylans are a major group of hemicellulose present in the plant cell wall especially in the secondary cell wall and considered to be the second most abundant biopolymer in the plant kingdom. They consist of an β-(1- 4) linked D-xylosyl back bone partially substituted on C2 or C3 position with α- linked L-arabinose or acetyl esters or 4-O-methyl D-glucuronate or D-glucuronate. The ratio and type of substitution vary from plant to plant and even between cell types with in the same plant. While the primary cell walls of dicot plants have α-D-glucuronate (GlcA) and/or 4-O-methyl-α-D-glucuronate (4-O-Me-GlcA) residues as at O-2 of one out of every 6 to 12 xylosyl residue, the xylans in primary walls of grasses have abundant α-L-arabinofuranosyl side chains attached through (1-3) and (1-2) linkages and have only a small amount of glucuronosyl side chains[PMID 11469588].
